CTP biosynthesis via salvage pathway in Paenibacillus sabinae T27

Class: Pyrimidine metabolism. Proteins placed by automatic annotation (unreviewed entries).

Sub-pathway: CTP from cytidine
Step 1 of 3: uridine/cytidine kinase (EC 2.7.1.48). Genes: udk (PSAB_01100, X4ZRS0)
  uridine + ATP = UMP + ADP + H(+) [RHEA:16825]
  cytidine + ATP = CMP + ADP + H(+) [RHEA:24674]
